Organism: Oreochromis aureus. Proteins placed by automatic annotation (unreviewed entries).

Member: protein-synthesizing GTPase (EC 3.6.5.3). Genes: GFM1 (A0A668S8T4)
  GTP + H2O = GDP + phosphate + H(+) [RHEA:19669]

Pathway: polypeptide chain elongation (protein biosynthesis) in Oreochromis aureus.
